Pathway: Arginine biosynthesis - Metabacillus sediminilitoris
KEGG pathway msem00220
Organism: Metabacillus sediminilitoris (Prokaryotes > Bacteria > Bacilli > Metabacillus)
Projected from a reference pathway through KEGG orthologs, so not all of it need apply to this organism.
Class: Metabolism > Amino acid metabolism

[Ornithine biosynthesis, glutamate => ornithine (module M00028, complete in this genome)]
1. L-Glutamate => N-Acetyl-L-glutamate. Acetyl-CoA + L-Glutamate <=> CoA + N-Acetyl-L-glutamate (R00259, EC 2.3.1.1). Catalysed by glutamate N-acetyltransferase / amino-acid N-acetyltransferase: argJ (GMB29_04795).
2. N-Acetyl-L-glutamate => N-Acetyl-L-glutamate 5-phosphate. ATP + N-Acetyl-L-glutamate <=> ADP + N-Acetyl-L-glutamate 5-phosphate (R02649, EC 2.7.2.8). Catalysed by acetylglutamate kinase: argB (GMB29_04800).
3. N-Acetyl-L-glutamate 5-phosphate => N-Acetyl-L-glutamate 5-semialdehyde. N-Acetyl-L-glutamate 5-semialdehyde + Orthophosphate + NADP+ <=> N-Acetyl-L-glutamate 5-phosphate + NADPH + H+ (R03443, EC 1.2.1.38). Catalysed by N-acetyl-gamma-glutamyl-phosphate reductase: GMB29_04790.
4. N-Acetyl-L-glutamate 5-semialdehyde => N-Acetylornithine. N-Acetylornithine + 2-Oxoglutarate <=> N-Acetyl-L-glutamate 5-semialdehyde + L-Glutamate (R02283, EC 2.6.1.11). Catalysed by acetylornithine/N-succinyldiaminopimelate aminotransferase: GMB29_04805.
5. N-Acetylornithine => L-Ornithine. N-Acetylornithine + H2O <=> Acetate + L-Ornithine (R00669, EC 3.5.1.16). Catalysed by acetylornithine deacetylase: GMB29_08250. Alternatively: N-Acetylornithine + L-Glutamate <=> L-Ornithine + N-Acetyl-L-glutamate (R02282, EC 2.3.1.35). Catalysed by glutamate N-acetyltransferase / amino-acid N-acetyltransferase: argJ.

[Arginine biosynthesis, ornithine => arginine (module M00844, complete in this genome)]
1. Carbamoyl phosphate + L-Ornithine => L-Citrulline. Carbamoyl phosphate + L-Ornithine <=> Orthophosphate + L-Citrulline (R01398, EC 2.1.3.3). Catalysed by ornithine carbamoyltransferase: argF (GMB29_04820).
2. L-Citrulline + L-Aspartate => N-(L-Arginino)succinate. ATP + L-Citrulline + L-Aspartate <=> AMP + Diphosphate + N-(L-Arginino)succinate (R01954, EC 6.3.4.5). Catalysed by argininosuccinate synthase: GMB29_20965.
3. N-(L-Arginino)succinate => L-Arginine + Fumarate. N-(L-Arginino)succinate <=> Fumarate + L-Arginine (R01086, EC 4.3.2.1). Catalysed by argininosuccinate lyase: argH (GMB29_11205), argH (GMB29_20960).

[Ornithine-ammonia cycle (module M00978, partly present)]
1. Ammonia => L-Glutamine. ATP + L-Glutamate + Ammonia <=> ADP + Orthophosphate + L-Glutamine (R00253, EC 6.3.1.2). Catalysed by glutamine synthetase: glnA (GMB29_14015), glnA (GMB29_14355).
2. L-Glutamine => Carbamoyl phosphate. 2 ATP + L-Glutamine + HCO3- + H2O <=> 2 ADP + Orthophosphate + L-Glutamate + Carbamoyl phosphate (R00575, EC 6.3.5.5). Catalysed by carbamoyl-phosphate synthase large subunit: GMB29_04815, carB (GMB29_17760); carbamoyl-phosphate synthase small subunit: GMB29_04810, carA (GMB29_17765).
3. Carbamoyl phosphate => L-Citrulline. Reaction R01398 (argF), as in step 1 of module M00844.
4. L-Citrulline => N-(L-Arginino)succinate. Reaction R01954 (GMB29_20965), as in step 2 of module M00844.
5. N-(L-Arginino)succinate => L-Arginine. Reaction R01086 (argH), as in step 3 of module M00844.
6. L-Arginine => CO2 + Ammonia. Reaction R13308. No gene is listed for this step.

[Further reactions]
  N-Acetyl-L-citrulline => L-Citrulline. N-Acetyl-L-citrulline + H2O <=> Acetate + L-Citrulline (R09107, EC 3.5.1.16). Catalysed by acetylornithine deacetylase: GMB29_08250.
  L-Arginine => L-Ornithine + Urea. L-Arginine + H2O <=> L-Ornithine + Urea (R00551, EC 3.5.3.1). Catalysed by arginase: rocF (GMB29_11215), rocF (GMB29_15380).
  L-Glutamate <=> Ammonia. L-Glutamate + NAD+ + H2O <=> 2-Oxoglutarate + Ammonia + NADH + H+ (R00243, EC 1.4.1.2, 1.4.1.3). Catalysed by glutamate dehydrogenase: GMB29_07735, GMB29_07920, GMB29_12270, GMB29_16700, GMB29_22350; glutamate dehydrogenase (NAD(P)+): GMB29_10215.
  L-Glutamate <=> Ammonia. L-Glutamate + NADP+ + H2O <=> 2-Oxoglutarate + Ammonia + NADPH + H+ (R00248, EC 1.4.1.3, 1.4.1.4). Catalysed by glutamate dehydrogenase (NAD(P)+): GMB29_10215; glutamate dehydrogenase (NADP+): GMB29_08980.
  L-Arginine <=> L-Citrulline. 2 L-Arginine + 3 Reduced flavodoxin + 4 Oxygen <=> 2 L-Citrulline + 2 Nitric oxide + 3 Oxidized flavodoxin + 4 H2O (R11711, EC 1.14.14.47). Catalysed by nitric-oxide synthase, bacterial: GMB29_02290.
  L-Glutamine => Ammonia. L-Glutamine + H2O <=> L-Glutamate + Ammonia (R00256, EC 3.5.1.2, 6.3.5.5). Catalysed by glutaminase: GMB29_07925; carbamoyl-phosphate synthase large subunit: GMB29_04815, carB; carbamoyl-phosphate synthase small subunit: GMB29_04810, carA; phosphoribosylformylglycinamidine synthase subunit PurQ / glutaminase: purQ (GMB29_01780).
  Urea => Ammonia + HCO3-. Urea + 2 H2O <=> HCO3- + 2 Ammonia (R13420, EC 3.5.1.5). Catalysed by urease subunit alpha: ureC (GMB29_18890); urease subunit beta: GMB29_18895; urease subunit gamma: GMB29_18900.

[Compounds on the reference map, across all species]
CO2; Ammonia; L-Glutamate; 2-Oxoglutarate; L-Aspartate; L-Arginine; L-Glutamine; L-Ornithine; Urea; Fumarate; Carbamoyl phosphate; HCO3-; L-Citrulline; N-Acetylornithine; N-Acetyl-L-glutamate; Urea-1-carboxylate; N-Acetyl-L-glutamate 5-semialdehyde; N-(L-Arginino)succinate; N-Acetyl-L-glutamate 5-phosphate; N-Acetyl-L-citrulline; LysW-L-glutamate; LysW-L-glutamyl 5-phosphate; LysW-L-glutamate 5-semialdehyde; LysW-L-ornithine

[Modules complete in this genome]
  Ornithine biosynthesis, glutamate => ornithine (M00028)
  Arginine biosynthesis, ornithine => arginine (M00844)

[Related pathways]
  Citrate cycle (TCA cycle); Pyrimidine metabolism; Alanine, aspartate and glutamate metabolism; Arginine and proline metabolism; D-Amino acid metabolism; Nitrogen metabolism
